Organism: Brassica napus
Source: MapMan bin assignment (PLAZA 5.0)

Genes assigned to this bin (2):
- A06p02950
- C06p05930

MapMan bin: Protein homeostasis > ubiquitin-proteasome system > ubiquitin-fold protein deconjugation > ubiquitin deconjugation > OTU deubiquitinase activities > deubiquitinase (OTU2)
Identifier: 19.2.3.1.2.2
Parent bin: Protein homeostasis > ubiquitin-proteasome system > ubiquitin-fold protein deconjugation > ubiquitin deconjugation > OTU deubiquitinase activities
